Selenocompound metabolism - Rathayibacter toxicus WAC3373
KEGG pathway rtc00450
Organism: Rathayibacter toxicus WAC3373 (Prokaryotes > Bacteria > Actinomycetota > Rathayibacter)
Derived from the reference map by orthology, which does not show that the pathway is active here.
Class: Metabolism > Metabolism of other amino acids

Reactions
- L-Selenocysteine => L-Selenocystathionine. O-Phosphorylhomoserine + L-Selenocysteine <=> L-Selenocystathionine + Orthophosphate (R04944, EC 2.5.1.48). Catalysed by cystathionine gamma-synthase: APU90_07465.
- Selenohomocysteine => L-Selenomethionine. Selenohomocysteine + 5-Methyltetrahydropteroyltri-L-glutamate <=> L-Selenomethionine + Tetrahydropteroyltri-L-glutamate (R09365, EC 2.1.1.14). Catalysed by 5-methyltetrahydropteroyltriglutamate--homocysteine methyltransferase: APU90_01950.
- L-Selenomethionine => Selenomethionyl-tRNA(Met). ATP + L-Selenomethionine + tRNA(Met) <=> AMP + Diphosphate + Selenomethionyl-tRNA(Met) (R04773, EC 6.1.1.10). Catalysed by methionyl-tRNA synthetase: APU90_02815.
- L-Selenocysteine => L-Selenocystathionine. O-Succinyl-L-homoserine + L-Selenocysteine <=> L-Selenocystathionine + Succinate (R04946, EC 2.5.1.48). Catalysed by cystathionine gamma-synthase: APU90_07465.
- Selenate => Selenite. Selenite + H2O + Ferricytochrome c <=> Selenate + Ferrocytochrome c (R07229, EC 1.97.1.9). Catalysed by putative selenate reductase molybdopterin-binding subunit: APU90_00960.
- Selenite => Hydrogen selenide. Hydrogen selenide + 3 NADP+ + 3 H2O <=> Selenite + 3 NADPH + 5 H+ (R03596, EC 1.8.1.9). Catalysed by thioredoxin reductase (NADPH): APU90_05495.
- Methylselenic acid => Methaneselenol. 2 NADPH + 2 H+ + Methylselenic acid <=> 2 NADP+ + 2 H2O + Methaneselenol (R09372, EC 1.8.1.9). Catalysed by thioredoxin reductase (NADPH): APU90_05495.
